Organism: Accipiter nisus. Proteins placed by automatic annotation (unreviewed entries).

Sub-pathway: N-formimidoyl-L-glutamate from L-histidine
Step 1 of 3: histidine ammonia-lyase (EC 4.3.1.3). Genes: ENSANIG00000016032.1 (A0A8B9NHA8)
  L-histidine = trans-urocanate + NH4(+) [RHEA:21232]
Step 3 of 3: imidazolonepropionase (EC 3.5.2.7). Genes: ENSANIG00000015992.1 (A0A8B9NIT6)
  4-imidazolone-5-propanoate + H2O = N-formimidoyl-L-glutamate [RHEA:23660]

Not placed at a step:
Other members. Genes: ENSANIG00000003231.1 (A0A8B9M7P8)

Pathway: L-histidine degradation into L-glutamate (amino-acid degradation) in Accipiter nisus.
